Dermacoccus nishinomiyaensis FDAARGOS_1119

Carbohydrate-active enzymes of this genome, by CAZy family (locus or protein name [GenBank protein]).
Taxonomy ID: 1274
Lineage: cellular organisms; Bacteria; Bacillati; Actinomycetota; Actinomycetes; Micrococcales; Dermacoccaceae; Dermacoccus
Glycoside Hydrolases (GH) in 22 proteins; GlycosylTransferases (GT) in 43 proteins; Carbohydrate Esterases (CE) in 2 proteins; Carbohydrate-Binding Modules (CBM) in 6 proteins

GH3 (1): I6I76_12175 [QQY24266.1]
GH13 (4): I6I76_06100 (TreS) [QQY25688.1]; I6I76_13225 (TreY) [QQY24443.1]; I6I76_06105 [QQY25689.1]; I6I76_06425 [QQY25743.1]
GH15 (1): I6I76_08755 [QQY23641.1]
GH23 (2): I6I76_13250 [QQY24447.1]; I6I76_00470 [QQY24695.1]
GH65 (1): I6I76_11500 [QQY24143.1]
GH77 (1): I6I76_07880 (MalQ) [QQY23484.1]
GH114 (1): I6I76_00825 [QQY24754.1]
GH135 (1): I6I76_00820 (fragment) [QQY24753.1]
GH178 (1): I6I76_00885 [QQY24765.1]
GHnc (4): I6I76_06780 [QQY25799.1]; I6I76_12485 [QQY24317.1]; I6I76_12965 [QQY24398.1]; I6I76_10140 [QQY23892.1]
GT1 (1): I6I76_03560 (fragment) [QQY25238.1]
GT2 (14): I6I76_11865 [QQY24207.1]; I6I76_00055 [QQY24626.1]; I6I76_11565 [QQY26035.1]; I6I76_00940 [QQY24775.1]; I6I76_11825 [QQY24199.1]; I6I76_11520 [QQY24147.1]; I6I76_11850 [QQY24204.1]; I6I76_11905 [QQY24214.1]; I6I76_01275 [QQY24834.1]; I6I76_08980 [QQY26004.1]; I6I76_10495 [QQY23956.1]; I6I76_11465 [QQY24136.1]; I6I76_03490 [QQY25226.1]; I6I76_11880 [QQY24209.1]
GT4 (14): I6I76_11840 [QQY24202.1]; I6I76_08975 [QQY23684.1]; I6I76_11860 [QQY24206.1]; I6I76_07810 [QQY23472.1]; I6I76_00875 [QQY24763.1]; I6I76_11810 [QQY24196.1]; I6I76_12060 [QQY24244.1]; I6I76_03500 [QQY25228.1]; I6I76_13105 (MshA) [QQY24420.1]; I6I76_08535 (GlgA) [QQY23602.1]; I6I76_11770 [QQY24189.1]; I6I76_00810 (PelF) [QQY24751.1]; I6I76_11845 [QQY24203.1]; I6I76_08960 [QQY23681.1]
GT20 (1): I6I76_12980 [QQY24401.1]
GT28 (1): I6I76_06995 (MurG) [QQY25839.1]
GT39 (1): I6I76_12520 [QQY24324.1]
GT51 (2): I6I76_01630 [QQY24897.1]; I6I76_14060 [QQY24587.1]
GT87 (2): I6I76_01770 [QQY24920.1]; I6I76_05695 [QQY25612.1]
GT119 (3): I6I76_06990 (FtsW) [QQY25838.1]; I6I76_10575 (RodA) [QQY23971.1]; I6I76_01985 [QQY24956.1]
GTnc (4): I6I76_03495 [QQY25227.1]; I6I76_11440 [QQY24131.1]; I6I76_11540 [QQY24151.1]; I6I76_03510 [QQY25230.1]
CE14 (2): I6I76_12245 (McA) [QQY24279.1]; I6I76_05430 [QQY25563.1]
CBM48+GH13 (4): I6I76_06095 (GlgB) [QQY25687.1]; I6I76_06120 (GlgX) [QQY25691.1]; I6I76_13220 (TreZ) [QQY24442.1]; I6I76_07680 (GlgX) [QQY23453.1]
CBM50 (1): I6I76_11300 [QQY24104.1]
CBM50+GH23 (1): I6I76_07255 [QQY23378.1]